# Ubiquinone and other terpenoid-quinone biosynthesis - Methylomonas paludis
KEGG pathway mpad00130
Organism: Methylomonas paludis (Prokaryotes > Bacteria > other Gammaproteobacteria > Methylomonas)
Projected from a reference pathway through KEGG orthologs, so not all of it need apply to this organism.
Class: Metabolism > Metabolism of cofactors and vitamins

[Ubiquinone biosynthesis, prokaryotes, chorismate (+ polyprenyl-PP) => ubiquinol (module M00117, partly present)]
Step 1: Chorismate <=> 4-Hydroxybenzoate. 4-Hydroxybenzoate + Pyruvate <=> Chorismate (R01302, EC 4.1.3.40). Catalysed by chorismate lyase: KEF85_09700.
Step 2: 4-Hydroxybenzoate + all-trans-Polyprenyl diphosphate => 4-Hydroxy-3-polyprenylbenzoate. all-trans-Polyprenyl diphosphate + 4-Hydroxybenzoate <=> 4-Hydroxy-3-polyprenylbenzoate + Diphosphate (R05000, EC 2.5.1.39). Catalysed by 4-hydroxybenzoate polyprenyltransferase: ubiA (KEF85_15150).
Step 3: 4-Hydroxy-3-polyprenylbenzoate => 2-Polyprenylphenol. 2-Polyprenylphenol + CO2 <=> 4-Hydroxy-3-polyprenylbenzoate (R04985, EC 4.1.1.98). Catalysed by 4-hydroxy-3-polyprenylbenzoate decarboxylase: ubiD (KEF85_15340); flavin prenyltransferase: KEF85_00900.
Step 4: 2-Polyprenylphenol => 2-Polyprenyl-6-hydroxyphenol. Reaction R08768. No gene is listed for this step.
Step 5: 2-Polyprenyl-6-hydroxyphenol => 2-Polyprenyl-6-methoxyphenol. 2-Polyprenyl-6-hydroxyphenol + S-Adenosyl-L-methionine <=> 2-Polyprenyl-6-methoxyphenol + S-Adenosyl-L-homocysteine (R08769, EC 2.1.1.222). Catalysed by 2-polyprenyl-6-hydroxyphenyl methylase / 3-demethylubiquinone-9 3-methyltransferase: ubiG (KEF85_07475).
Step 6: 2-Polyprenyl-6-methoxyphenol => 2-Methoxy-6-all-trans-polyprenyl-1,4-benzoquinol. 2-Polyprenyl-6-methoxyphenol + Oxygen <=> 2-Methoxy-6-all-trans-polyprenyl-1,4-benzoquinol + H2O (R12658, EC 1.14.13.-). Catalysed by 2-octaprenyl-6-methoxyphenol hydroxylase: ubiH (KEF85_02295).
Step 7: 2-Methoxy-6-all-trans-polyprenyl-1,4-benzoquinol => 5-Methoxy-2-methyl-3-(all-trans-polyprenyl)benzene-1,4-diol. S-Adenosyl-L-methionine + 2-Methoxy-6-all-trans-polyprenyl-1,4-benzoquinol <=> S-Adenosyl-L-homocysteine + 5-Methoxy-2-methyl-3-(all-trans-polyprenyl)benzene-1,4-diol (R09737, EC 2.1.1.201). Catalysed by demethylmenaquinone methyltransferase / 2-methoxy-6-polyprenyl-1,4-benzoquinol methylase: ubiE (KEF85_09445).
Step 8: 5-Methoxy-2-methyl-3-(all-trans-polyprenyl)benzene-1,4-diol => 3-Demethylubiquinol. 5-Methoxy-2-methyl-3-(all-trans-polyprenyl)benzene-1,4-diol + Reduced acceptor + Oxygen <=> 3-Demethylubiquinol + Acceptor + H2O (R12067, EC 1.14.99.60). Catalysed by 3-demethoxyubiquinol 3-hydroxylase: KEF85_03410.
Step 9: 3-Demethylubiquinol => Ubiquinol. S-Adenosyl-L-methionine + 3-Demethylubiquinol <=> S-Adenosyl-L-homocysteine + Ubiquinol (R12657, EC 2.1.1.64). Catalysed by 2-polyprenyl-6-hydroxyphenyl methylase / 3-demethylubiquinone-9 3-methyltransferase: ubiG.

[Further reactions]
Demethylmenaquinol => Menaquinol. Demethylmenaquinol + S-Adenosyl-L-methionine <=> Menaquinol + S-Adenosyl-L-homocysteine (R09736, EC 2.1.1.163). Catalysed by demethylmenaquinone methyltransferase / 2-methoxy-6-polyprenyl-1,4-benzoquinol methylase: ubiE.
Phylloquinone => Phylloquinol. Phylloquinone + NADH + H+ <=> Phylloquinol + NAD+ (R03816, EC 1.6.5.2). Catalysed by NAD(P)H dehydrogenase (quinone): wrbA (KEF85_15165); NAD(P)H dehydrogenase (quinone): KEF85_11020.
Links 2-Polyprenyl-3-methyl-6-methoxy-1,4-benzoquinone and 2-Polyprenyl-3-methyl-5-hydroxy-6-methoxy-1,4-benzoquinone. 2-Polyprenyl-3-methyl-6-methoxy-1,4-benzoquinone + Reduced acceptor + Oxygen <=> 2-Polyprenyl-3-methyl-5-hydroxy-6-methoxy-1,4-benzoquinone + Acceptor + H2O (R08775, EC 1.14.13.-). Catalysed by 3-demethoxyubiquinol 3-hydroxylase: KEF85_03410.
Menaquinone => Menaquinol. Menaquinone + H+ + NADH <=> Menaquinol + NAD+ (R02964, EC 1.6.5.2). Catalysed by NAD(P)H dehydrogenase (quinone): wrbA; NAD(P)H dehydrogenase (quinone): KEF85_11020.
2-Polyprenyl-6-methoxyphenol + Oxygen <=> 2-Polyprenyl-6-methoxy-1,4-benzoquinone + H2O (R08773, EC 1.14.13.-). Catalysed by 2-octaprenyl-6-methoxyphenol hydroxylase: ubiH.
2-Polyprenyl-6-methoxy-1,4-benzoquinone + S-Adenosyl-L-methionine <=> 2-Polyprenyl-3-methyl-6-methoxy-1,4-benzoquinone + S-Adenosyl-L-homocysteine (R08774). Catalysed by demethylmenaquinone methyltransferase / 2-methoxy-6-polyprenyl-1,4-benzoquinol methylase: ubiE.
